Pathway: Monobactam biosynthesis - Stenotrophomonas indicatrix
KEGG pathway sinc00261
Organism: Stenotrophomonas indicatrix (Prokaryotes > Bacteria > other Gammaproteobacteria > Stenotrophomonas)
Projected from a reference pathway through KEGG orthologs, so not all of it need apply to this organism.
Class: Metabolism > Biosynthesis of other secondary metabolites

[Reactions]
L-Aspartate => 4-Phospho-L-aspartate. ATP + L-Aspartate <=> ADP + 4-Phospho-L-aspartate (R00480, EC 2.7.2.4). Catalysed by bifunctional aspartokinase / homoserine dehydrogenase 1: thrA (DAIF1_19210); bifunctional diaminopimelate decarboxylase / aspartate kinase: lysA (DAIF1_10550).
Pyruvate + L-Aspartate 4-semialdehyde => (2S,4S)-4-Hydroxy-2,3,4,5-tetrahydrodipicolinate. L-Aspartate 4-semialdehyde + Pyruvate <=> (2S,4S)-4-Hydroxy-2,3,4,5-tetrahydrodipicolinate + H2O (R10147, EC 4.3.3.7). Catalysed by 4-hydroxy-tetrahydrodipicolinate synthase: dapA (DAIF1_15980).
(2S,4S)-4-Hydroxy-2,3,4,5-tetrahydrodipicolinate => 2,3,4,5-Tetrahydrodipicolinate. 2,3,4,5-Tetrahydrodipicolinate + NAD+ + H2O <=> (2S,4S)-4-Hydroxy-2,3,4,5-tetrahydrodipicolinate + NADH + H+ (R04198, EC 1.17.1.8). Catalysed by 4-hydroxy-tetrahydrodipicolinate reductase: dapB (DAIF1_19810).
(2S,4S)-4-Hydroxy-2,3,4,5-tetrahydrodipicolinate => 2,3,4,5-Tetrahydrodipicolinate. 2,3,4,5-Tetrahydrodipicolinate + NADP+ + H2O <=> (2S,4S)-4-Hydroxy-2,3,4,5-tetrahydrodipicolinate + NADPH + H+ (R04199, EC 1.17.1.8). Catalysed by 4-hydroxy-tetrahydrodipicolinate reductase: dapB.

[Other genes on the map]
asd2 (DAIF1_29660): aspartate-semialdehyde dehydrogenase 2 [K00133; EC 1.2.1.11]
